Glycogen biosynthesis in Alkalicoccus urumqiensis

Class: Glycan biosynthesis. Proteins placed by automatic annotation (unreviewed entries).

Member: glucose-1-phosphate adenylyltransferase (EC 2.7.7.27). Genes: glgC (C6I21_09510, A0A2P6MGM7)
  alpha-D-glucose 1-phosphate + ATP + H(+) = ADP-alpha-D-glucose + diphosphate [RHEA:12120]
Member: starch synthase (EC 2.4.1.21). Genes: glgA (C6I21_09500, A0A2P6MGH2)
  [(1->4)-alpha-D-glucosyl](n) + ADP-alpha-D-glucose = [(1->4)-alpha-D-glucosyl](n+1) + ADP + H(+) [RHEA:18189]
Other members. Genes: glgB (C6I21_09515, A0A2P6MGJ3)
